# Pentose and glucuronate interconversions - Enterococcus mundtii
KEGG pathway emu00040
Organism: Enterococcus mundtii (Prokaryotes > Bacteria > Bacilli > Enterococcus)
Derived from the reference map by orthology, which does not show that the pathway is active here.
Class: Metabolism > Carbohydrate metabolism

Galacturonate degradation, bacteria, galacturonate => pyruvate + glyceraldehyde-3P (module M00631, complete in this genome):
1. D-Galacturonate <=> D-Tagaturonate (R01983, EC 5.3.1.12). Catalysed by glucuronate isomerase: uxaC (EMQU_2655).
2. D-Tagaturonate => D-Altronate. D-Altronate + NAD+ <=> D-Tagaturonate + NADH + H+ (R02555, EC 1.1.1.58). Catalysed by tagaturonate reductase: EMQU_2653.
3. D-Altronate => 2-Dehydro-3-deoxy-D-gluconate. D-Altronate <=> 2-Dehydro-3-deoxy-D-gluconate + H2O (R01540, EC 4.2.1.7). Catalysed by altronate hydrolase: uxaA (EMQU_2654).
4. 2-Dehydro-3-deoxy-D-gluconate <=> 2-Dehydro-3-deoxy-6-phospho-D-gluconate. ATP + 2-Dehydro-3-deoxy-D-gluconate <=> ADP + 2-Dehydro-3-deoxy-6-phospho-D-gluconate (R01541, EC 2.7.1.45). Catalysed by 2-dehydro-3-deoxygluconokinase: kdgK (EMQU_0235), EMQU_2178.
5. 2-Dehydro-3-deoxy-6-phospho-D-gluconate <=> Pyruvate + D-Glyceraldehyde 3-phosphate. 2-Dehydro-3-deoxy-6-phospho-D-gluconate <=> D-Glyceraldehyde 3-phosphate + Pyruvate (R05605, EC 4.1.2.14). Catalysed by 2-dehydro-3-deoxyphosphogluconate aldolase / (4S)-4-hydroxy-2-oxoglutarate aldolase: kdgA (EMQU_0234).

Further reactions:
* UDP-glucose <=> UDP-glucuronate. UDP-glucose + H2O + 2 NAD+ <=> UDP-glucuronate + 2 NADH + 2 H+ (R00286, EC 1.1.1.22). Catalysed by UDPglucose 6-dehydrogenase: EMQU_1701.
* D-Xylulose <=> D-Xylulose 5-phosphate. ATP + D-Xylulose <=> ADP + D-Xylulose 5-phosphate (R01639, EC 2.7.1.17). Catalysed by xylulokinase: xylB (EMQU_2805).
* Pectin => Pectate. Pectin + n H2O <=> n Methanol + Pectate (R02362, EC 3.1.1.11). Catalysed by pectinesterase: EMQU_2644.
* D-Glucose 1-phosphate => UDP-glucose. UTP + D-Glucose 1-phosphate <=> Diphosphate + UDP-glucose (R00289, EC 2.7.7.9). Catalysed by UTP--glucose-1-phosphate uridylyltransferase: EMQU_1948, galU (EMQU_0648).
* D-Glucuronate <=> D-Fructuronate (R01482, EC 5.3.1.12). Catalysed by glucuronate isomerase: uxaC.
* D-Mannonate <=> 2-Dehydro-3-deoxy-D-gluconate. D-Mannonate <=> 2-Dehydro-3-deoxy-D-gluconate + H2O (R05606, EC 4.2.1.8). Catalysed by mannonate dehydratase: EMQU_0521.
* 3-Dehydro-L-gulonate 6-phosphate => L-Xylulose 5-phosphate. 3-Dehydro-L-gulonate 6-phosphate + H+ <=> L-Xylulose 5-phosphate + CO2 (R07125, EC 4.1.1.85). Catalysed by 3-dehydro-L-gulonate-6-phosphate decarboxylase: ulaD (EMQU_2055).
* L-Xylulose <=> L-Xylulose 1-phosphate. ATP + L-Xylulose <=> ADP + L-Xylulose 1-phosphate (R01902, EC 2.7.1.5). Catalysed by rhamnulokinase: rhaB (EMQU_0364).
* L-Xylulose 1-phosphate <=> Glycerone phosphate + Glycolaldehyde (R01785, EC 4.1.2.19). Catalysed by rhamnulose-1-phosphate aldolase: rhaD (EMQU_0362).
* D-Xylose <=> D-Xylulose (R01432, EC 5.3.1.5). Catalysed by xylose isomerase: xylA (EMQU_2810).
* 5-Dehydro-4-deoxy-D-glucuronate <=> (4S)-4,6-Dihydroxy-2,5-dioxohexanoate (R04383, EC 5.3.1.17). Catalysed by 4-deoxy-L-threo-5-hexosulose-uronate ketol-isomerase: kduI (EMQU_0236).
* D-Ribulose 5-phosphate <=> D-Xylulose 5-phosphate (R01529, EC 5.1.3.1). Catalysed by ribulose-phosphate 3-epimerase: rpe (EMQU_2722).
* L-Arabinose <=> L-Ribulose (R01761, EC 5.3.1.4). Catalysed by L-arabinose isomerase: araA (EMQU_1838).
* L-Ribulose 5-phosphate <=> L-Xylulose 5-phosphate (R03244, EC 5.1.3.22). Catalysed by L-ribulose-5-phosphate 3-epimerase: sgbU (EMQU_2054).
* L-Ribulose 5-phosphate <=> D-Xylulose 5-phosphate (R05850, EC 5.1.3.4). Catalysed by L-ribulose-5-phosphate 4-epimerase: araD2 (EMQU_1839).

Compounds on the reference map, across all species:
Pyruvate; 2-Oxoglutarate; UDP-glucose; D-Glucose 1-phosphate; Glycerone phosphate; Glycerol; UDP-glucuronate; D-Xylose; D-Glucuronate; D-Ribulose 5-phosphate; 2-Dehydro-3-deoxy-D-gluconate; D-Arabinose; D-Xylulose 5-phosphate; L-Arabinose; Glycolaldehyde; D-Ribulose; D-Xylulose; L-Xylulose; D-Galacturonate; Xylitol; 2,5-Dioxopentanoate; Pectate; Ribitol; D-Lyxose; D-Xylonate; L-Ribulose; D-Mannonate; L-Arabitol; D-Tagaturonate; 3-Dehydro-L-gulonate; Pectin; CDP-ribitol; L-Gulonate; D-Altronate; D-Fructuronate; D-Ribitol 5-phosphate; L-Ribulose 5-phosphate; L-Lyxose; D-Arabitol; D-Xylonolactone; Digalacturonate; L-Glyceraldehyde; D-Xylono-1,4-lactone; beta-D-Glucuronoside; L-Xylulose 5-phosphate; 2-Dehydro-3-deoxy-D-xylonate; 5-Dehydro-4-deoxy-D-glucuronate; (4S)-4,6-Dihydroxy-2,5-dioxohexanoate; (4R,5S)-4,5,6-Trihydroxy-2,3-dioxohexanoate; D-Glucuronate 1-phosphate; L-Xylonate; L-Lyxonate; 4-(4-Deoxy-alpha-D-gluc-4-enuronosyl)-D-galacturonate; L-Xylulose 1-phosphate; 3-Dehydro-L-gulonate 6-phosphate; L-Galactonate; 2-Dehydro-3-deoxy-L-galactonate; D-Ribulose 1-phosphate; 4-Deoxy-L-threo-hex-4-enopyranuronate

Modules complete in this genome:
* Galacturonate degradation, bacteria, galacturonate => pyruvate + glyceraldehyde-3P (M00631)

Related pathways:
* Glycolysis / Gluconeogenesis; Citrate cycle (TCA cycle); Pentose phosphate pathway; Galactose metabolism; Ascorbate and aldarate metabolism; Starch and sucrose metabolism; Amino sugar and nucleotide sugar metabolism; Glycerolipid metabolism; Inositol phosphate metabolism; Riboflavin metabolism
